A KEGG organism pathway
Organism: Microbacterium fluminis CJ88
Genes are placed on KEGG's reference pathway by orthology. The organism may not use every step.
Only part of this genome's gene assignments is listed here.

Reactions
  6-Methylmercaptopurine => 6-Methylthiopurine 5'-monophosphate ribonucleotide. 6-Methylmercaptopurine + 5-Phospho-alpha-D-ribose 1-diphosphate <=> 6-Methylthiopurine 5'-monophosphate ribonucleotide + Diphosphate (R08238, EC 2.4.2.8). Catalysed by hypoxanthine phosphoribosyltransferase: hpt (ACSJDX_08325).
  Mercaptopurine (INN) => 6-Thioinosine-5'-monophosphate. 6-Mercaptopurine + 5-Phospho-alpha-D-ribose 1-diphosphate <=> 6-Thioinosine-5'-monophosphate + Diphosphate (R08237, EC 2.4.2.8). Catalysed by hypoxanthine phosphoribosyltransferase: hpt.
  Tioguanine (INN) => 6-Thioguanosine monophosphate. Thioguanine + 5-Phospho-alpha-D-ribose 1-diphosphate <=> 6-Thioguanosine monophosphate + Diphosphate (R08245, EC 2.4.2.8). Catalysed by hypoxanthine phosphoribosyltransferase: hpt.

Name of this pathway: Drug metabolism - other enzymes - Microbacterium fluminis CJ88
KEGG pathway mflm00983
Class: Metabolism > Xenobiotics biodegradation and metabolism
